A KEGG organism pathway
Organism: Rugosibacter aromaticivorans (Prokaryotes > Bacteria > Betaproteobacteria > Rugosibacter)
Genes are placed on KEGG's reference pathway by orthology. The organism may not use every step.

Reactions
3-Vinylcatechol => 2-Hydroxy-6-oxoocta-2,4,7-trienoate. 3-Vinylcatechol + Oxygen <=> 2-Hydroxy-6-oxoocta-2,4,7-trienoate (R05404, EC 1.13.11.2). Catalysed by catechol 2,3-dioxygenase: PG1C_04305, PG1C_06350, PG1C_06360, PG1C_11320.
2-Hydroxy-6-oxoocta-2,4,7-trienoate => Acrylic acid + 2-Hydroxy-2,4-pentadienoate. 2-Hydroxy-6-oxoocta-2,4,7-trienoate + H2O <=> 2-Hydroxy-2,4-pentadienoate + Acrylic acid (R05362, EC 3.7.1.9). Catalysed by 2-hydroxymuconate-semialdehyde hydrolase: PG1C_08185, PG1C_11270.

Name of this pathway: Styrene degradation - Rugosibacter aromaticivorans
KEGG pathway rbu00643
Class: Metabolism > Xenobiotics biodegradation and metabolism
